L-threonine biosynthesis in Phreatobacter cathodiphilus

Class: Amino-acid biosynthesis. Proteins placed by automatic annotation (unreviewed entries).

Sub-pathway: L-threonine from L-aspartate
Step 1 of 5: aspartate kinase (EC 2.7.2.4). Genes: C6569_20105 (A0A2S0NG79)
  L-aspartate + ATP = 4-phospho-L-aspartate + ADP [RHEA:23776]
Step 2 of 5: aspartate-semialdehyde dehydrogenase (EC 1.2.1.11). Genes: asd (C6569_16950, A0A2S0NF96)
  L-aspartate 4-semialdehyde + phosphate + NADP(+) = 4-phospho-L-aspartate + NADPH + H(+) [RHEA:24284]
Step 4 of 5: homoserine kinase (EC 2.7.1.39). Genes: thrB (C6569_12060, A0A2S0NC44)
  L-homoserine + ATP = O-phospho-L-homoserine + ADP + H(+) [RHEA:13985]

Not placed at a step:
Other members. Genes: C6569_08880 (A0A2S0NAP6)
